EMBL GEMs Thermobispora bispora DSM 43833: Aromatic Compound degradation
Organism: Thermobispora bispora DSM 43833
5 reactions and 2 genes.
The model file names no subsystems; reactions are grouped by the subsystem or pathway that their identifiers have in BiGG, VMH, KEGG or MetaCyc, so a group may be only a fragment of its pathway.

1. Benzaldehyde dehydrogenase, EC 1.2.1.29
   H2O + NAD+ + Benzaldehyde => 2 H+ + NADH + Benzoate  (cytosol)
   Genes: WP_013131292.1

2. Succinyl:benzoate CoA transferase
   4 H+ + Succinyl-CoA + Benzoate <=> Succinate + Benzoyl-CoA  (cytosol)
   Genes: WP_013132621.1

3. Succinyl:4-hydroxybenzoate CoA transferase
   4-Hydroxybenzoate + Succinyl-CoA <=> Succinate + 4 hydroxybenoyl CoA  (cytosol)
   Genes: WP_013132621.1

4. 4-hydroxybenzoylCoA reducatse
   6 H+ + 4 hydroxybenoyl CoA + Ferredoxin (reduced form 4:2) => H2O + Benzoyl-CoA + Ferredoxin (oxidized form 4:2)  (cytosol)

5. VNDH 2, EC 1.2.1.64
   H2O + NAD+ + 4-Hydroxybenzaldehyde => 4-Hydroxybenzoate + 2 H+ + NADH  (cytosol)
   Genes: WP_013131292.1